Organism: Lactiplantibacillus plantarum WCFS1. Proteins placed by automatic annotation (unreviewed entries).

Member: 6-carboxytetrahydropterin synthase (EC 4.1.2.50). Genes: lp_0052 (F9US72)
  7,8-dihydroneopterin 3'-triphosphate + H2O = 6-carboxy-5,6,7,8-tetrahydropterin + triphosphate + acetaldehyde + 2 H(+) [RHEA:27966]

Pathway: 7-cyano-7-deazaguanine biosynthesis (purine metabolism) in Lactiplantibacillus plantarum WCFS1.
